NAD biosynthesis in Natronosporangium hydrolyticum DSM 106523

Genome GCF_016925615.1 (Actinomycetota); 7 of 9 orthologous groups present.

- NadB, Aspartate oxidase (COG0029; EC 1.4.3.16): JQS43_RS01315 (WP_239677221.1, 572 aa)
- NadA, Quinolinate synthase (COG0379; EC 2.5.1.72): JQS43_RS18385 (WP_239675630.1, 389 aa)
- NadC, Nicotinate-nucleotide pyrophosphorylase (COG0157; EC 2.4.2.19): JQS43_RS01320 (WP_239679267.1, 294 aa)
- PncB, Nicotinate phosphoribosyltransferase (COG1488; EC 6.3.4.21): JQS43_RS04165 (WP_239677730.1, 427 aa)
- NadD, Nicotinate mononucleotide adenylyltransferase (COG1057; EC 2.7.7.18): JQS43_RS07240 (WP_275581044.1, 198 aa)
- NadE, NAD+ synthase (COG0171; EC 6.3.1.5): JQS43_RS09290 (WP_239678655.1, 590 aa)
- PncC, Nicotinamide mononucleotide deamidase (COG1546; EC 3.5.1.42): JQS43_RS17905 (WP_239675545.1, 173 aa)
Not found in this genome: NadR (COG1056), NadR3 (COG3172)
